Clusters of the STRING functional association network
Organism: Gossypium raimondii
Each line gives the genes, then the name.

A0A0D2NZD6, A0A0D2PGX0, A0A0D2QNY6, A0A0D2SRR5, A0A0D2TPG0, A0A0D2V9F9 -> DNA topoisomerase, type IA, and RecQ zinc-binding
A0A0D2Q3P9, A0A0D2Q654, A0A0D2QCX9, A0A0D2R274, A0A0D2RA58, A0A0D2REP6, A0A0D2RXQ4, A0A0D2SMR2, A0A0D2TTR6, A0A0D2U104, A0A0D2U335, B456_N007400 -> Sensing of DNA Double Strand Breaks, and BRCA1-BARD1 complex
A0A0D2Q3P9, A0A0D2Q654, A0A0D2QCX9, A0A0D2RA58, A0A0D2REP6, A0A0D2U104 -> Mre11 complex, and BRCA1-BARD1 complex
A0A0D2R274, A0A0D2RXQ4, A0A0D2SMR2, A0A0D2TTR6, B456_N007400 -> Sensing of DNA Double Strand Breaks, and Annealing activity
A0A0D2Q043, A0A0D2QB01, A0A0D2RN41, A0A0D2S1J1, A0A0D2UB21, A0A0D2VHF5 -> DNA recombination and repair protein RecA, and Donson
A0A0D2M0F2, A0A0D2M8T5, A0A0D2MB94, A0A0D2Q4B6, A0A0D2QDJ9, A0A0D2QPX7, A0A0D2QQH3, A0A0D2R3D8, A0A0D2R6S1, A0A0D2RH30, A0A0D2RNN5, A0A0D2S066, A0A0D2S9J8, A0A0D2SIA8, A0A0D2SS78, A0A0D2T5M0, A0A0D2U395, A0A0D2UY22, A0A0D2V1U0, A0A0D2VDH0, A0A0D2VH28 -> Mismatched DNA binding, and 5-flap endonuclease activity
A0A0D2Q4B6, A0A0D2QDJ9, A0A0D2QPX7, A0A0D2QQH3, A0A0D2R3D8, A0A0D2RH30, A0A0D2RNN5, A0A0D2S066, A0A0D2S9J8, A0A0D2SIA8, A0A0D2SS78, A0A0D2T5M0, A0A0D2U395, A0A0D2V1U0, A0A0D2VDH0 -> Mismatched DNA binding
A0A0D2Q4B6, A0A0D2QDJ9, A0A0D2QQH3, A0A0D2R3D8, A0A0D2RNN5, A0A0D2S9J8, A0A0D2T5M0, A0A0D2U395, A0A0D2V1U0, A0A0D2VDH0 -> Mismatched DNA binding
A0A0D2Q4B6, A0A0D2QQH3, A0A0D2R3D8, A0A0D2U395, A0A0D2VDH0 -> Mismatch repair complex
A0A0D2LX00, A0A0D2MBV9, A0A0D2NTD0, A0A0D2Q120, A0A0D2Q879, A0A0D2QBZ0, A0A0D2QHL0, A0A0D2QQ15, A0A0D2QWD5, A0A0D2QX70, A0A0D2R0A0, A0A0D2S1N1, A0A0D2SCA8, A0A0D2SFT5, A0A0D2SJE9, A0A0D2SVJ0, A0A0D2TBW3, A0A0D2TEW2, A0A0D2TI04, A0A0D2TR00, A0A0D2U2I8, A0A0D2U6D6, A0A0D2U7X3, A0A0D2UR55, A0A0D2V3S9, A0A0D2VBQ9, NTH1, A0A0D2VNB2, A0A0D2VYF0 -> Mixed, incl. Double-strand break repair via nonhomologous end joining, and DNA-(apurinic or apyrimidinic site) endonuclease activity
A0A0D2MBV9, A0A0D2NTD0, A0A0D2Q120, A0A0D2Q879, A0A0D2QBZ0, A0A0D2QX70, A0A0D2R0A0, A0A0D2S1N1, A0A0D2SCA8, A0A0D2SFT5, A0A0D2SJE9, A0A0D2SVJ0, A0A0D2TBW3, A0A0D2TEW2, A0A0D2U2I8, A0A0D2VNB2, A0A0D2VYF0 -> Double-strand break repair via nonhomologous end joining, and POLB-Dependent Long Patch Base Excision Repair
A0A0D2MBV9, A0A0D2Q120, A0A0D2Q879, A0A0D2QX70, A0A0D2R0A0, A0A0D2S1N1, A0A0D2SFT5, A0A0D2SJE9, A0A0D2SVJ0, A0A0D2TBW3, A0A0D2VNB2, A0A0D2VYF0 -> Double-strand break repair via nonhomologous end joining, and APEX1-Independent Resolution of AP Sites via the Single Nucleotide Replacement Pathway
A0A0D2Q120, A0A0D2QX70, A0A0D2SFT5, A0A0D2SJE9, A0A0D2TBW3, A0A0D2VNB2, A0A0D2VYF0 -> Non-homologous end-joining, and DNA integration
A0A0D2NTD0, A0A0D2QBZ0, A0A0D2SCA8, A0A0D2TEW2, A0A0D2U2I8 -> POLB-Dependent Long Patch Base Excision Repair
A0A0D2LX00, A0A0D2QHL0, A0A0D2QWD5, A0A0D2TI04, A0A0D2TR00, A0A0D2U6D6, A0A0D2U7X3, A0A0D2UR55, A0A0D2V3S9, A0A0D2VBQ9, NTH1 -> DNA-(apurinic or apyrimidinic site) endonuclease activity, and Displacement of DNA glycosylase by APEX1
A0A0D2LX00, A0A0D2TI04, A0A0D2TR00, A0A0D2U6D6, NTH1 -> Helix-hairpin-helix motif, and AP endonuclease 1
A0A0D2M703, A0A0D2SJE1, A0A0D2V4K0, A0A0D2VG53, A0A0D2VH84 -> Delta DNA polymerase complex
A0A0D2MD34, A0A0D2MSA8, MCM7, A0A0D2NSP9, MCM7-2, A0A0D2PET5, A0A0D2PKJ1, A0A0D2PL24, A0A0D2PRE4, A0A0D2PVR7, A0A0D2Q091, A0A0D2Q0W2, A0A0D2Q379, A0A0D2QNV0, A0A0D2QSB3, A0A0D2QTI6, A0A0D2QVS0, A0A0D2QYM4, A0A0D2R758, A0A0D2RCB0, A0A0D2RDZ7, A0A0D2RFK9, A0A0D2RGP7, A0A0D2RJQ0, A0A0D2RKL1, A0A0D2RNA1, A0A0D2RU73, A0A0D2RUH5, A0A0D2RUJ5, A0A0D2RUZ9, A0A0D2RYT0, A0A0D2S5W0, A0A0D2SAJ5, A0A0D2SD71, A0A0D2SW26, A0A0D2TCI3, A0A0D2TCL2, A0A0D2TEZ5, A0A0D2TKM0, A0A0D2TPH6, A0A0D2TSE3, A0A0D2UJM8, A0A0D2UYJ7, A0A0D2UZ06, A0A0D2UZ34, A0A0D2UZ45, A0A0D2V0E5, A0A0D2V8Y0, A0A0D2VA09, A0A0D2VJT6, A0A0D2VL52, A0A0D2VPF9, A0A0D2VRY9, A0A0D2VSK8, A0A0D2VSX8, A0A0D2W8B2 -> Activation of the pre-replicative complex, and GINS complex
A0A0D2MD34, A0A0D2MSA8, MCM7, A0A0D2NSP9, MCM7-2, A0A0D2PET5, A0A0D2PKJ1, A0A0D2PL24, A0A0D2PRE4, A0A0D2PVR7, A0A0D2Q091, A0A0D2Q0W2, A0A0D2Q379, A0A0D2QNV0, A0A0D2QSB3, A0A0D2QTI6, A0A0D2QVS0, A0A0D2QYM4, A0A0D2R758, A0A0D2RCB0, A0A0D2RDZ7, A0A0D2RFK9, A0A0D2RGP7, A0A0D2RJQ0, A0A0D2RKL1, A0A0D2RNA1, A0A0D2RU73, A0A0D2RUH5, A0A0D2RUJ5, A0A0D2RUZ9, A0A0D2RYT0, A0A0D2S5W0, A0A0D2SAJ5, A0A0D2SD71, A0A0D2SW26, A0A0D2TCI3, A0A0D2TCL2, A0A0D2TKM0, A0A0D2TPH6, A0A0D2TSE3, A0A0D2UJM8, A0A0D2UYJ7, A0A0D2UZ06, A0A0D2V0E5, A0A0D2V8Y0, A0A0D2VA09, A0A0D2VJT6, A0A0D2VPF9, A0A0D2VRY9, A0A0D2VSK8, A0A0D2W8B2 -> Activation of the pre-replicative complex, and GINS subunit, domain A
A0A0D2MD34, A0A0D2MSA8, MCM7, A0A0D2NSP9, MCM7-2, A0A0D2PET5, A0A0D2PKJ1, A0A0D2PL24, A0A0D2PRE4, A0A0D2Q091, A0A0D2Q0W2, A0A0D2Q379, A0A0D2QNV0, A0A0D2QSB3, A0A0D2QVS0, A0A0D2QYM4, A0A0D2RCB0, A0A0D2RDZ7, A0A0D2RGP7, A0A0D2RJQ0, A0A0D2RKL1, A0A0D2RUJ5, A0A0D2S5W0, A0A0D2SAJ5, A0A0D2SD71, A0A0D2TCI3, A0A0D2TCL2, A0A0D2TKM0, A0A0D2TSE3, A0A0D2UJM8, A0A0D2V8Y0, A0A0D2VA09, A0A0D2VSK8, A0A0D2W8B2 -> Activation of the pre-replicative complex
A0A0D2MD34, A0A0D2MSA8, MCM7, A0A0D2NSP9, MCM7-2, A0A0D2PET5, A0A0D2PKJ1, A0A0D2PL24, A0A0D2PRE4, A0A0D2Q091, A0A0D2Q0W2, A0A0D2Q379, A0A0D2QNV0, A0A0D2QSB3, A0A0D2QVS0, A0A0D2RCB0, A0A0D2RDZ7, A0A0D2RGP7, A0A0D2RJQ0, A0A0D2RUJ5, A0A0D2S5W0, A0A0D2SAJ5, A0A0D2SD71, A0A0D2TCI3, A0A0D2TCL2, A0A0D2TKM0, A0A0D2TSE3, A0A0D2VA09, A0A0D2W8B2 -> DNA replication initiation, and CDC6 association with the ORC:origin complex
A0A0D2MD34, A0A0D2MSA8, MCM7, A0A0D2NSP9, MCM7-2, A0A0D2PRE4, A0A0D2Q091, A0A0D2Q0W2, A0A0D2Q379, A0A0D2QNV0, A0A0D2QSB3, A0A0D2QVS0, A0A0D2RCB0, A0A0D2RGP7, A0A0D2RJQ0, A0A0D2RUJ5, A0A0D2SAJ5, A0A0D2SD71, A0A0D2TCI3, A0A0D2TKM0, A0A0D2TSE3, A0A0D2VA09, A0A0D2W8B2 -> DNA replication initiation, and DNA replication factor Cdt1
A0A0D2MD34, A0A0D2MSA8, A0A0D2NSP9, MCM7-2, A0A0D2PRE4, A0A0D2Q0W2, A0A0D2QNV0, A0A0D2QSB3, A0A0D2QVS0, A0A0D2RCB0, A0A0D2RGP7, A0A0D2RUJ5, A0A0D2SAJ5, A0A0D2TCI3, A0A0D2TSE3, A0A0D2VA09 -> CDC6 association with the ORC:origin complex, and MCM, AAA-lid domain
A0A0D2MD34, A0A0D2MSA8, MCM7-2, A0A0D2Q0W2, A0A0D2QSB3, A0A0D2QVS0, A0A0D2RCB0, A0A0D2RGP7, A0A0D2RUJ5, A0A0D2VA09 -> MCM, AAA-lid domain, and AAA lid domain
A0A0D2MSA8, A0A0D2QSB3, A0A0D2QVS0, A0A0D2RUJ5, A0A0D2VA09 -> AAA lid domain, and DNA replication factor Cdt1
A0A0D2PRE4, A0A0D2QNV0, A0A0D2SAJ5, A0A0D2TCI3, A0A0D2TSE3 -> Nuclear origin of replication recognition complex, and Orc1-like, AAA ATPase domain
MCM7, A0A0D2Q091, A0A0D2SD71, A0A0D2TKM0, A0A0D2W8B2 -> Minichromosome  maintenance proteins, and DNA replication factor Cdt1
A0A0D2M2R1, A0A0D2NBN9, A0A0D2NP27, A0A0D2NSB2, A0A0D2P417, A0A0D2P7I9, A0A0D2PWS2, A0A0D2PZX2, A0A0D2Q779, A0A0D2Q8M4, A0A0D2QCA1, A0A0D2QKC4, A0A0D2QMV6, A0A0D2R3P1, A0A0D2R5Y5, A0A0D2RTT1, A0A0D2RVZ7, A0A0D2RW81, A0A0D2S365, A0A0D2S3E2, A0A0D2T9G3, A0A0D2TAH6, A0A0D2TCF5, A0A0D2ULY5, A0A0D2UYW6, A0A0D2VJ77 -> Cytosolic large ribosomal subunit
A0A0D2PVR7, A0A0D2QTI6, A0A0D2R758, A0A0D2RFK9, A0A0D2RNA1, A0A0D2SW26, A0A0D2TPH6, A0A0D2UYJ7, A0A0D2V0E5, A0A0D2VJT6, A0A0D2VPF9, A0A0D2VRY9 -> Mixed, incl. GINS subunit, domain A, and Replication fork arrest
A0A0D2QTI6, A0A0D2RFK9, A0A0D2RNA1, A0A0D2SW26, A0A0D2TPH6, A0A0D2VPF9, A0A0D2VRY9 -> GINS subunit, domain A, and Replication fork arrest
A0A0D2M2R1, A0A0D2NBN9, A0A0D2NP27, A0A0D2NSB2, A0A0D2PWS2, A0A0D2PZX2, A0A0D2Q8M4, A0A0D2QCA1, A0A0D2QKC4, A0A0D2QMV6, A0A0D2R3P1, A0A0D2R5Y5, A0A0D2RTT1, A0A0D2RVZ7, A0A0D2RW81, A0A0D2S365, A0A0D2S3E2, A0A0D2T9G3, A0A0D2TCF5, A0A0D2UYW6, A0A0D2VJ77 -> Ribosomal protein L15, conserved site, and Cytosolic large ribosomal subunit
A0A0D2QSS1, A0A0D2RDR4, A0A0D2RHC4, A0A0D2RRH3, A0A0D2S2M4, A0A0D2SHR7, A0A0D2T4W1, A0A0D2T6W1, A0A0D2TF08, A0A0D2TSI2 -> DNA replication factor A complex, and Mismatch repair
A0A0D2RRH3, A0A0D2SHR7, A0A0D2T4W1, A0A0D2TF08, A0A0D2TSI2 -> Replication protein A C terminal, and Replication factor A protein 1
BS1, A0A0D2N0P6, A0A0D2NBI5, A0A0D2NDZ1, A0A0D2NPP1, BS3, A0A0D2PPJ1, A0A0D2Q0A2, A0A0D2Q2E2, A0A0D2Q309, A0A0D2Q9N2, A0A0D2QT32, A0A0D2QTP0, A0A0D2R2R5, A0A0D2R5F5, A0A0D2RBU6, A0A0D2RDZ6, A0A0D2RFZ3, A0A0D2RHI2, A0A0D2RN13, A0A0D2RXX3, A0A0D2RYS1, A0A0D2S2H0, A0A0D2S8J0, A0A0D2SF73, A0A0D2SLG5, A0A0D2SP98, A0A0D2SPB7, A0A0D2T4R9, A0A0D2TT53, A0A0D2TVZ9, A0A0D2UP30, A0A0D2UUY9, A0A0D2VDJ0, A0A0D2VGY8, A0A0D2VI18, A0A0D2VKW5, A0A0D2VTP7, A0A0D2W9Z8 -> Mixed, incl. Fanconi Anemia Pathway, and Nuclear transport factor 2
BS1, A0A0D2N0P6, A0A0D2NBI5, A0A0D2NDZ1, A0A0D2NPP1, BS3, A0A0D2PPJ1, A0A0D2Q0A2, A0A0D2Q2E2, A0A0D2Q309, A0A0D2Q9N2, A0A0D2QT32, A0A0D2QTP0, A0A0D2R2R5, A0A0D2R5F5, A0A0D2RDZ6, A0A0D2RFZ3, A0A0D2RN13, A0A0D2RXX3, A0A0D2RYS1, A0A0D2S2H0, A0A0D2S8J0, A0A0D2SF73, A0A0D2SP98, A0A0D2SPB7, A0A0D2TT53, A0A0D2UP30, A0A0D2UUY9, A0A0D2VDJ0, A0A0D2VGY8, A0A0D2VI18, A0A0D2VKW5, A0A0D2VTP7, A0A0D2W9Z8 -> Fanconi Anemia Pathway, and asparagine-tRNA ligase activity
A0A0D2M2R1, A0A0D2NBN9, A0A0D2NP27, A0A0D2NSB2, A0A0D2PZX2, A0A0D2QCA1, A0A0D2QKC4, A0A0D2QMV6, A0A0D2R3P1, A0A0D2R5Y5, A0A0D2RTT1, A0A0D2RVZ7, A0A0D2S365, A0A0D2S3E2, A0A0D2TCF5, A0A0D2VJ77 -> Mostly uncharacterized, incl. Ribosomal protein L39e, and Ribosomal protein L36e
BS1, A0A0D2N0P6, A0A0D2NBI5, BS3, A0A0D2PPJ1, A0A0D2Q0A2, A0A0D2Q2E2, A0A0D2Q309, A0A0D2Q9N2, A0A0D2QT32, A0A0D2QTP0, A0A0D2R2R5, A0A0D2R5F5, A0A0D2RDZ6, A0A0D2RFZ3, A0A0D2RN13, A0A0D2RXX3, A0A0D2RYS1, A0A0D2S2H0, A0A0D2S8J0, A0A0D2SF73, A0A0D2SPB7, A0A0D2TT53, A0A0D2UUY9, A0A0D2VDJ0, A0A0D2VI18, A0A0D2VKW5, A0A0D2VTP7, A0A0D2W9Z8 -> Fanconi Anemia Pathway, and asparagine-tRNA ligase activity
BS1, A0A0D2N0P6, A0A0D2NBI5, BS3, A0A0D2PPJ1, A0A0D2Q2E2, A0A0D2Q309, A0A0D2Q9N2, A0A0D2QTP0, A0A0D2R2R5, A0A0D2RDZ6, A0A0D2RFZ3, A0A0D2RN13, A0A0D2RXX3, A0A0D2RYS1, A0A0D2S2H0, A0A0D2S8J0, A0A0D2SF73, A0A0D2TT53, A0A0D2UUY9, A0A0D2VDJ0, A0A0D2VI18, A0A0D2VTP7, A0A0D2W9Z8 -> Fanconi Anemia Pathway, and asparagine-tRNA ligase activity
BS1, A0A0D2N0P6, A0A0D2NBI5, BS3, A0A0D2Q2E2, A0A0D2Q9N2, A0A0D2R2R5, A0A0D2RDZ6, A0A0D2RFZ3, A0A0D2RN13, A0A0D2RXX3, A0A0D2RYS1, A0A0D2S2H0, A0A0D2SF73, A0A0D2TT53, A0A0D2UUY9, A0A0D2VDJ0, A0A0D2VI18 -> Mixed, incl. DNA polymerase binding, and Restriction endonuclease type II-like
BS1, A0A0D2N0P6, BS3, A0A0D2Q2E2, A0A0D2R2R5, A0A0D2RDZ6, A0A0D2RFZ3, A0A0D2RXX3, A0A0D2RYS1, A0A0D2S2H0, A0A0D2TT53, A0A0D2VDJ0, A0A0D2VI18 -> Mixed, incl. DNA polymerase binding, and Restriction endonuclease type II-like
